One subsystem of EMBL GEMs Bacillus fumarioli NBRC 102428, a genome-scale metabolic model of Bacillus fumarioli NBRC 102428: 5 reactions and 1 gene.
The model file names no subsystems; reactions are grouped by the subsystem or pathway that their identifiers have in BiGG, VMH, KEGG or MetaCyc, so a group may be only a fragment of its pathway.

- Menaquinol 8 [cytosol] + Nitrate [periplasm] -> Menaquinone 8 [cytosol] + H2O [periplasm] + Nitrite [periplasm]. Nitrate reductase (Menaquinol-8) (periplasm) (EC 1.7.99.4), no gene assigned.
- 3 Ubiquinol-8 [cytosol] + 2 H+ [periplasm] + Nitrite [periplasm] -> 3 Ubiquinone-8 [cytosol] + 2 H2O [periplasm] + Ammonium [periplasm]. Nitrite Reductase (Ubiquinole-8, periplasm), no gene assigned.
- 3 Menaquinol 8 [cytosol] + 2 H+ [periplasm] + Nitrite [periplasm] -> 3 Menaquinone 8 [cytosol] + 2 H2O [periplasm] + Ammonium [periplasm]. Nitrite Reductase (Menaquinole-8, periplasm), no gene assigned.
- Nicotinamide adenine dinucleotide - reduced + 2 Nitric oxide + 2 O2 -> H+ + Nicotinamide adenine dinucleotide + 2 Nitrate in the cytosol. Nitric oxide dioxygenase (EC 1.14.12.17), encoded by WP_066372227.1.
- Nicotinamide adenine dinucleotide phosphate - reduced + 2 Nitric oxide + 2 O2 -> H+ + Nicotinamide adenine dinucleotide phosphate + 2 Nitrate in the cytosol. Nitric oxide dioxygenase (EC 1.14.12.17), encoded by WP_066372227.1.

Subsystem: Nitrogen metabolism